Pathway: SNARE interactions in vesicular transport - Saccharomyces paradoxus
KEGG pathway spao04130
Organism: Saccharomyces paradoxus (Eukaryotes > Fungi > Ascomycetes > Saccharomycetes)
The steps and any description are KEGG's general ones. This genome's genes are matched to them by orthology.
Class: Genetic Information Processing > Folding, sorting and degradation

## Interactions and regulation (reference wiring, genes placed by orthology)
* Key: -> activation, -| inhibition, => induced expression, =| repressed expression, --- binding, -+- dissociation, ..> indirect effect, -/- lost interaction, ... state change.
* SPAR_A00350 [VAMP4]/SPAR_O04340 [VAMP4] -> SPAR_M02980 [STX1B_2_3]/SPAR_P00440 [STX1B_2_3]
* SPAR_A00350 [VAMP4]/SPAR_O04340 [VAMP4] -> the complex of SPAR_O01300 [STX16] + SPAR_D06470 [TLG1] + SPAR_M03130 [VTI1]
* SPAR_K00250 [YKT6] -> the complex of SPAR_M03130 [VTI1] + SPAR_A00510 [STX8]/SPAR_G00460 [VAM7] + SPAR_O02390 [VAM3]
* SPAR_K02030 [SFT1] -> the complex of SPAR_K00250 [YKT6] + SPAR_H00110 [GOSR1] + SPAR_L00830 [STX5]
* SPAR_L02930 [SEC22] -> the complex of SPAR_D06750 [SEC20] + SPAR_G01470 [USE1] + SPAR_O02120 [STX18]

## Genes
* SPAR_M02980: Sso2 [K08486]
* SPAR_P00440: Sso1 [K08486]
* SPAR_O02390: Vam3 [K21155]
* SPAR_O01300: Tlg2 [K08489]
* SPAR_L00830: Sed5 [K08490]
* SPAR_O02120: Ufe1 [K08492]
* SPAR_M03130: Vti1 [K08493]
* SPAR_H00110: Gos1 [K08495]
* SPAR_L01320: Bos1 [K08496]
* SPAR_D06750: Sec20 [K08497]
* SPAR_D06470: Tlg1 [K08499]
* SPAR_A00510: Syn8 [K08501]
* SPAR_G00460: Vam7 [K08502]
* SPAR_K02030: uncharacterized protein [K08505]
* SPAR_G01470: Use1 [K08507]
* SPAR_A00350: Snc1 [K08513]
* SPAR_O04340: Snc2 [K08513]
* SPAR_K00250: Ykt6 [K08516]
* SPAR_L02930: Sec22 [K08517]
